Organism: Arthrobacter psychrochitiniphilus. Proteins placed by automatic annotation (unreviewed entries).

Sub-pathway: (S)-lactate from pyruvate
Step 1 of 1: L-lactate dehydrogenase (EC 1.1.1.27). Genes: ldh (CVS29_04925, A0A2V3DU58)
  (S)-lactate + NAD(+) = pyruvate + NADH + H(+) [RHEA:23444]

Pathway: pyruvate fermentation to lactate (fermentation) in Arthrobacter psychrochitiniphilus.
